Pathway: Cytoskeleton in muscle cells - Xenia sp. Carnegie-2017 (soft corals)
KEGG pathway xen04820
Organism: Xenia sp. Carnegie-2017 (soft corals) (Eukaryotes > Animals > other Eumetazoa > Cnidarians)
Derived from the reference map by orthology, which does not show that the pathway is active here.
Only part of this genome's gene assignments is listed here.
Class: Cellular Processes > Cell motility

Genes:
  124445763: AMP deaminase 2-like isoform X1 [K01490; EC 3.5.4.6]
  124445428: sodium/potassium-transporting ATPase subunit alpha [K01539; EC 7.2.2.13]
  124445829: sodium/potassium-transporting ATPase subunit beta-1-like isoform X1 [K01540]
  124445835: sodium/potassium-transporting ATPase subunit beta-1-like isoform X1 [K01540]
  124443872: enolase 1/2/3 [K01689; EC 4.2.1.11]
  124437153: formin-J-like [K02184]
  124443318: disheveled-associated activator of morphogenesis 1-like isoform X1 [K04512]
  124433452: cartilage oligomeric matrix protein-like [K04659]
  124433531: cartilage oligomeric matrix protein-like isoform X1 [K04659]
  124450119: cartilage oligomeric matrix protein-like [K04659]
  124459626: cartilage oligomeric matrix protein-like isoform X1 [K04659]
  124433301: laminin, alpha 1/2 [K05637]
  124448043: actin, cytoplasmic-like [K05692]
  124452561: LOW QUALITY PROTEIN: vinculin-like [K05700]
  124445531: LOW QUALITY PROTEIN: protein diaphanous homolog 1-like [K05745]
  124438242: LOW QUALITY PROTEIN: spectrin alpha chain, non-erythrocytic 1-like [K06114]
  124452987: LOW QUALITY PROTEIN: spectrin beta chain, non-erythrocytic 1-like [K06115]
  124442357: collagen alpha-3(VI) chain-like isoform X1 [K06238]
  124446940: dystroglycan 1 [K06265]
  124450696: talin [K06271]
  124440216: integrin alpha-4-like [K06483]
  124440824: integrin alpha 7 [K06583]
  124440215: integrin alpha 8 [K06584]
  124440217: integrin alpha 9 [K06585]
  124441271: LOW QUALITY PROTEIN: nidogen-2-like [K06826]
  124446340: thyroglobulin-like isoform X1 [K06826]
  124433489: LOW QUALITY PROTEIN: ankyrin-3-like [K09255]
  124444121: tropomyosin-like [K09290]
  124449452: tropomyosin-2-like [K09290]
  124450920: tropomyosin-like [K09290]
  124451390: meiosis-specific nuclear structural protein 1-like [K09290]
  124454427: cysteine and glycine-rich protein [K09377]
  124448338: myosin-10-like [K10352]
  124453452: actin-3-like [K10354]
  124434427: F-actin-capping protein subunit alpha-1-like [K10364]
  124444073: F-actin-capping protein subunit beta-like [K10365]
  124441698: LOW QUALITY PROTEIN: nuclear anchorage protein 1-like [K10366]
  124442949: LOW QUALITY PROTEIN: dystrophin-like [K10366]
  124442950: dystrophin-like [K10366]
  124450588: tropomodulin-1-like [K10370]
  124451094: tropomodulin-2-like isoform X1 [K10370]
  124451484: tropomodulin-2-like [K10370]
  124444137: tropomyosin-like [K10375]
  124442169: utrophin-like isoform X1 [K10388]
  124445770: delta-sarcoglycan [K12563]
  124452656: alpha-sarcoglycan [K12565]
  124445560: beta-sarcoglycan [K12566]
  124452498: muscle M-line assembly protein unc-89-like [K12567; EC 2.7.11.1]
  124448103: lamin-B1-like [K12641]
  124441832: myosin regulatory light chain 12B-like [K12755]
  124452457: myosin regulatory light polypeptide 9-like [K12755]
  124446300: latent-transforming growth factor beta-binding protein 2-like [K17307]
  124448399: LOW QUALITY PROTEIN: myosin heavy chain, striated muscle-like [K17751]
  124441960: LOW QUALITY PROTEIN: delta(14)-sterol reductase TM7SF2-like [K19532; EC 1.3.1.70]
  124453465: PDZ and LIM domain protein 7-like [K19867]
  124453588: PDZ and LIM domain protein 7-like [K19867]
  124454589: fibrillin 2/3 [K23342]
  124448455: LOW QUALITY PROTEIN: formin-like protein 3 [K23957]
  124445525: LOW QUALITY PROTEIN: inverted formin-2-like [K23958]
  124436801: beta-syntrophin [K24064]
  124439128: uncharacterized protein LOC124439128 isoform X1 [K24494]
  124434529: transmembrane protein 43 [K27488]
